L-asparagine biosynthesis in Aeromonas dhakensis

Class: Amino-acid biosynthesis. Proteins placed by automatic annotation (unreviewed entries).

Sub-pathway: L-asparagine from L-aspartate (ammonia route)
Step 1 of 1: aspartate--ammonia ligase (EC 6.3.1.1). Genes: asnA (HMPREF1171_03290, K1J4W1)
  L-aspartate + NH4(+) + ATP = L-asparagine + AMP + diphosphate + H(+) [RHEA:11372]
